Organism: Sphingomonas naasensis. Proteins placed by automatic annotation (unreviewed entries).

Other members. Genes: acpP (E5A74_05905, A0A4S1WN65)

Pathway: KDO(2)-lipid A biosynthesis (glycolipid biosynthesis) in Sphingomonas naasensis.
